Organism: Zoysia japonica ssp. nagirizaki
Source: MapMan bin assignment (PLAZA 5.0)

Genes assigned to this bin (1):
- Zjn_sc00001.1.g06970.1.sm.mkhc

MapMan bin: Photosynthesis > photophosphorylation > photosystem II > assembly > assembly factor (Psb29)
Identifier: 1.1.1.3.10
Parent bin: Photosynthesis > photophosphorylation > photosystem II > assembly
